UDP-alpha-D-glucuronate biosynthesis in Boletus reticuloceps

Class: Nucleotide-sugar biosynthesis. Proteins placed by automatic annotation (unreviewed entries).

Sub-pathway: UDP-alpha-D-glucuronate from UDP-alpha-D-glucose
Step 1 of 1: UDP-glucose 6-dehydrogenase (EC 1.1.1.22). Genes: JVT61DRAFT_8162 (A0A8I2YWS7)
  UDP-alpha-D-glucose + 2 NAD(+) + H2O = UDP-alpha-D-glucuronate + 2 NADH + 3 H(+) [RHEA:23596]
